Phosphonate and phosphinate metabolism in Tsukamurella conjunctivitidis
Subsystem of 2592068.3 (emmamglass/ProbioticsAndWomensHealth), a genome-scale metabolic model of Tsukamurella conjunctivitidis. It holds 3 reactions and 4 genes.
The model file names no subsystems; reactions are grouped by the subsystem or pathway that their identifiers have in BiGG, VMH, KEGG or MetaCyc, so a group may be only a fragment of its pathway.
The model names genes by KEGG entries, such as pmob:HG718_07830. These are probably homologs, not this organism's own genes.

reaction | equation | compartment | EC | gene rule | PMID
rxn14043_c: acetyl-CoA:demethylphosphinothricin N-acetyltransferase | Demethylphosphinothricin + Acetyl-CoA <-> N-Adpt + CoA + H+ | cytosol | 2.3.1.-, 2.3.1.183 | pmob:HG718_07830 or sct:SCAT_p1305 | -
rxn13979_c: N-acetyldemethylphosphinothricin:L-alanine:L-alanine ligase(AMP-forming) | N-Adpt + H2O + 3 ATP + 2 L-Alanine <-> N-Acetyldemethylphosphinothricin tripeptide + 3 PPi + 3 AMP + 6 H+ | cytosol | - | ag:CAJ14039 | -
rxn00537_c: 2-Phosphonoacetaldehyde phosphonohydrolase | Phosphonoacetaldehyde + H2O -> Phosphate + H+ + Acetaldehyde | cytosol | 3.11.1.1 | ari:UM93_09810 | -

Genes: pmob:HG718_07830, sct:SCAT_p1305, ari:UM93_09810, ag:CAJ14039